MapMan bin: Coenzyme metabolism > tetrapyrrol biosynthesis > uroporphyrinogen III formation > porphobilinogen deaminase
Species: Panicum hallii
Database: MapMan bin assignment (PLAZA 5.0)
Identifier: 7.12.2.2
Parent bin: Coenzyme metabolism > tetrapyrrol biosynthesis > uroporphyrinogen III formation

Genes assigned to this bin (1):
- Pahal.1G050200
